# Pantothenate and CoA biosynthesis - Actinomyces radicidentis
KEGG pathway ard00770
Organism: Actinomyces radicidentis (Prokaryotes > Bacteria > Actinomycetota > Actinomyces)
The steps and any description are KEGG's general ones. This genome's genes are matched to them by orthology.
Class: Metabolism > Metabolism of cofactors and vitamins

## Pantothenate biosynthesis, valine/L-aspartate => pantothenate (module M00119, complete in this genome)
Step 1: L-Valine <=> 3-Methyl-2-oxobutanoic acid. L-Valine + 2-Oxoglutarate <=> 3-Methyl-2-oxobutanoic acid + L-Glutamate (R01214, EC 2.6.1.42). Catalysed by branched-chain amino acid aminotransferase: AXF14_00325.
Step 2: 3-Methyl-2-oxobutanoic acid => 2-Dehydropantoate. 5,10-Methylenetetrahydrofolate + 3-Methyl-2-oxobutanoic acid + H2O <=> Tetrahydrofolate + 2-Dehydropantoate (R01226, EC 2.1.2.11). Catalysed by 3-methyl-2-oxobutanoate hydroxymethyltransferase: AXF14_09935.
Step 3: 2-Dehydropantoate <=> (R)-Pantoate. (R)-Pantoate + NADP+ <=> 2-Dehydropantoate + NADPH + H+ (R02472, EC 1.1.1.169). Catalysed by 2-dehydropantoate 2-reductase: AXF14_09100.
Step 4: New starting compound: L-Aspartate => beta-Alanine. L-Aspartate <=> beta-Alanine + CO2 (R00489, EC 4.1.1.11). Catalysed by aspartate 1-decarboxylase: AXF14_06805.
Step 5: (R)-Pantoate + beta-Alanine => Pantothenate. ATP + (R)-Pantoate + beta-Alanine <=> AMP + Diphosphate + Pantothenate (R02473, EC 6.3.2.1). Catalysed by pantoate--beta-alanine ligase: AXF14_06800.

## Coenzyme A biosynthesis, pantothenate => CoA (module M00120, complete in this genome)
Step 1: Pantothenate => D-4'-Phosphopantothenate. ATP + Pantothenate <=> ADP + D-4'-Phosphopantothenate (R03018, EC 2.7.1.33). Catalysed by type I pantothenate kinase: AXF14_07355.
Step 2: D-4'-Phosphopantothenate => (R)-4'-Phosphopantothenoyl-L-cysteine. CTP + D-4'-Phosphopantothenate + L-Cysteine <=> CMP + Diphosphate + (R)-4'-Phosphopantothenoyl-L-cysteine (R04231, EC 6.3.2.5). Catalysed by phosphopantothenoylcysteine decarboxylase / phosphopantothenate---cysteine ligase: AXF14_10520.
Step 3: (R)-4'-Phosphopantothenoyl-L-cysteine => Pantetheine 4'-phosphate. (R)-4'-Phosphopantothenoyl-L-cysteine <=> Pantetheine 4'-phosphate + CO2 (R03269, EC 4.1.1.36). Catalysed by phosphopantothenoylcysteine decarboxylase / phosphopantothenate---cysteine ligase: AXF14_10520.
Step 4: Pantetheine 4'-phosphate <=> Dephospho-CoA. ATP + Pantetheine 4'-phosphate <=> Diphosphate + Dephospho-CoA (R03035, EC 2.7.7.3). Catalysed by pantetheine-phosphate adenylyltransferase: AXF14_12430.
Step 5: Dephospho-CoA => CoA. ATP + Dephospho-CoA <=> ADP + CoA (R00130, EC 2.7.1.24). Catalysed by dephospho-CoA kinase: AXF14_11095.

## Further reactions
  CoA + Apo-[acyl-carrier protein] => Acyl-carrier protein + Adenosine 3',5'-bisphosphate. CoA + Apo-[acyl-carrier protein] <=> Adenosine 3',5'-bisphosphate + Acyl-carrier protein (R01625, EC 2.7.8.7). Catalysed by holo-[acyl-carrier protein] synthase: AXF14_10605.
  Pyruvate => (S)-2-Acetolactate. (S)-2-Acetolactate + CO2 <=> 2 Pyruvate (R00226, EC 2.2.1.6). Catalysed by acetolactate synthase I/II/III large subunit: AXF14_00365; acetolactate synthase I/III small subunit: AXF14_00360.
  (S)-2-Acetolactate => (R)-2,3-Dihydroxy-3-methylbutanoate. (R)-2,3-Dihydroxy-3-methylbutanoate + NADP+ <=> (S)-2-Acetolactate + NADPH + H+ (R04439, EC 1.1.1.86). Catalysed by ketol-acid reductoisomerase: AXF14_00355.
  (R)-2,3-Dihydroxy-3-methylbutanoate => 3-Methyl-2-oxobutanoic acid. (R)-2,3-Dihydroxy-3-methylbutanoate <=> 3-Methyl-2-oxobutanoic acid + H2O (R04441, EC 4.2.1.9). Catalysed by dihydroxy-acid dehydratase: AXF14_02785.
  Pantetheine => Pantetheine 4'-phosphate. ATP + Pantetheine <=> ADP + Pantetheine 4'-phosphate (R02971, EC 2.7.1.33). Catalysed by type I pantothenate kinase: AXF14_07355.
  N-((R)-Pantothenoyl)-L-cysteine => (R)-4'-Phosphopantothenoyl-L-cysteine. ATP + N-((R)-Pantothenoyl)-L-cysteine <=> ADP + (R)-4'-Phosphopantothenoyl-L-cysteine (R04391, EC 2.7.1.33). Catalysed by type I pantothenate kinase: AXF14_07355.

## Modules complete in this genome
  Valine/isoleucine biosynthesis, pyruvate => valine / 2-oxobutanoate => isoleucine (M00019)
  Pantothenate biosynthesis, valine/L-aspartate => pantothenate (M00119)
  Coenzyme A biosynthesis, pantothenate => CoA (M00120)
